Organism: Gossypium raimondii

Inferred computationally, by protein orthology, from the curated rice pathway; names of forms and residue numbers follow that pathway's proteins.

Steps in order:

(1) alpha,alpha-trehalose-phosphate synthase (UDP-forming)
Equation: G6P + UDP-Glc → UDP + αα-T6P + H+
Takes place in: cytosol
Enzyme or catalyst: alpha,alpha-trehalose-phosphate synthase (UDP-forming), alpha,alpha-trehalose-phosphate synthase (UDP-forming) activity (EC 2.4.1.15)
Where:
  G6P = alpha-D-glucose 6-phosphate(2-)
  UDP-Glc = UDP-alpha-D-glucose(2-)
  αα-T6P = alpha,alpha-trehalose 6-phosphate
  alpha,alpha-trehalose-phosphate synthase (UDP-forming) = any of LOC105794317, Homologues of trehalose-6-phosphate synthase (LOC_OS05G44210.1), Homologues of trehalose-6-phosphate synthase (LOC_OS09G20990.1), LOC105790983
  Homologues of trehalose-6-phosphate synthase (LOC_OS05G44210.1) = any of LOC105776655, LOC105766307, LOC105797639, LOC105799030, LOC105767443
  Homologues of trehalose-6-phosphate synthase (LOC_OS09G20990.1) = any of LOC105794671, LOC105787399
Followed by: step 2

(2) Trehalose-phosphatase
Equation: αα-T6P + H2O → alpha,alpha'-trehalose + Pi
Takes place in: cytosol
Enzyme or catalyst: Homologues of trehalose-phosphatase (LOC_Os10g40550), trehalose-phosphatase activity (EC 3.1.3.12)
Where:
  Homologues of trehalose-phosphatase (LOC_Os10g40550) = any of LOC105788604, LOC105764902

Members (11): LOC105764902, LOC105766307, LOC105767443, LOC105776655, LOC105787399, LOC105788604, LOC105790983, LOC105794317, LOC105794671, LOC105797639, LOC105799030

These steps make up the pathway: Trehalose biosynthesis I
Plant Reactome R-GRA-1119516; GO: trehalose biosynthetic process (GO:0005992)

Part of: Carbohydrate metabolism